Organism: Brassica rapa
Source: MapMan bin assignment (PLAZA 5.0)

Genes assigned to this bin (3):
- BraA07t29204Z
- BraA07t31861Z
- BraA09t39727Z

MapMan bin: RNA processing > RNA modification > tRNA methylation > TRM9-TRM112 tRNA uridine-methyltransferase complex > component TRM112
Identifier: 16.5.7.4.2
Parent bin: RNA processing > RNA modification > tRNA methylation > TRM9-TRM112 tRNA uridine-methyltransferase complex
